Organism: Photobacterium jeanii. Proteins placed by automatic annotation (unreviewed entries).

Member: dTDP-4-dehydrorhamnose 3,5-epimerase (EC 5.1.3.13). Genes: A3K86_13185 (A0A178K901)
  dTDP-4-dehydro-6-deoxy-alpha-D-glucose = dTDP-4-dehydro-beta-L-rhamnose [RHEA:16969]
Member: dTDP-4-dehydrorhamnose reductase (EC 1.1.1.133). Genes: A3K86_13180 (A0A178K9B4)
  dTDP-beta-L-rhamnose + NADP(+) = dTDP-4-dehydro-beta-L-rhamnose + NADPH + H(+) [RHEA:21796]

Pathway: dTDP-L-rhamnose biosynthesis (carbohydrate biosynthesis) in Photobacterium jeanii.
